Organism: Glycine max
Source: MapMan bin assignment (MapMan store resource 533)

Subgroup 1 (19):
glyma.03g114400, glyma.08g032900, glyma.10g098300, glyma.17g182500, glyma.17g220000, glyma.19g098200, glyma.20g037900, HSP90-1, HSP90-2, HSP90A1, HSP90A2, LOC100194422, LOC100779976, LOC100785017, LOC100794913, LOC100806710, LOC100807416, LOC100819778, LOC100819942

Subgroup 2 (6):
- glyma.03g213800
- LOC100527476 (uncharacterized LOC100527476)
- LOC100527783 (uncharacterized LOC100527783)
- LOC100796372 (uncharacterized LOC100796372)
- LOC100798465 (co-chaperone protein p23-1)
- LOC100819939 (co-chaperone protein p23-2)

Subgroup 3 (5):
LOC100777554, LOC100194420, LOC100780174, LOC100784022, LOC100194421

Subgroup 4 (5):
glyma.15g229900 HOP1 LOC100776102 LOC100780296 LOC100816776

MapMan bin: Protein homeostasis > protein quality control > Hsp90 chaperone system
Identifier: 19.1.6
Parent bin: Protein homeostasis > protein quality control
Child terms with annotated genes: Protein homeostasis > protein quality control > Hsp90 chaperone system > chaperone (Hsp90) (19); Protein homeostasis > protein quality control > Hsp90 chaperone system > Hsp90-co-chaperone (P23) (6); Protein homeostasis > protein quality control > Hsp90 chaperone system > Hsp90-co-chaperone (SGT1) (5); Protein homeostasis > protein quality control > Hsp90 chaperone system > Hsp90/Hsp70-co-chaperone (HOP) (5)
